Carbohydrate-active enzymes of one genome, by CAZy family (locus or protein name [GenBank protein]).
Glycoside Hydrolases (GH) in 12 proteins; GlycosylTransferases (GT) in 22 proteins; Carbohydrate Esterases (CE) in 3 proteins; Carbohydrate-Binding Modules (CBM) in 2 proteins

GH3
  Psal108_00046 [QGO82517.1]
  Psal108_02098 (NagZ) [QGO84501.1]
GH17
  Psal108_01225 [QGO83643.1]
GH23
  Psal108_01535 (SlT) [QGO83947.1]
GH23+CBM50+CBM50+CBM50+CBM50+CBM50
  Psal108_01704 (MltD) [QGO84115.1]
GH32
  Psal108_02239 (SacA) [QGO84642.1]
GH73
  Psal108_01287 (FlgJ) [QGO83704.1]
GH103
  Psal108_00406 (MltB) [QGO82859.1]
GHnc
  Psal108_01213 [QGO83632.1]
  Psal108_01357 [QGO83772.1]
  Psal108_02027 [QGO84430.1]
  Psal108_00806 [QGO83242.1]
GT2
  Psal108_00704 (ArnC) [QGO83143.1]
  Psal108_00837 (GpgS) [QGO83272.1]
  Psal108_00112 [QGO82578.1]
  Psal108_03109 [QGO85479.1]
  Psal108_00838 (HyaD) [QGO83273.1]
GT4
  Psal108_02773 [QGO85156.1]
  Psal108_03106 (PimB) [QGO85476.1]
  Psal108_02776 (Mfpsa_1) [QGO85157.1]
  Psal108_03107 (Mfpsa_2) [QGO85477.1]
GT9
  Psal108_00836 (RfaC) [QGO83271.1]
  Psal108_00835 (RfaF) (fragment) [QGO83270.1]
GT19
  Psal108_02475 (LpxB) [QGO84868.1]
GT28
  Psal108_00017 (MurG) [QGO82490.1]
GT30
  Psal108_00840 (WaaA) [QGO83275.1]
GT41
  Psal108_01176 [QGO83595.1]
  Psal108_02077 [QGO84480.1]
GT51
  Psal108_00140 (MrcA) [QGO82606.1]
  Psal108_00275 (MrcB) [QGO82732.1]
GT83
  Psal108_00701 (ArnT) [QGO83140.1]
GT119
  Psal108_00016 (FtsW) [QGO82489.1]
  Psal108_00405 (MrdB) [QGO82858.1]
GTnc
  Psal108_02764 (PseG) [QGO85147.1]
CE4
  Psal108_00416 (fragment) [QGO82869.1]
  Psal108_00417 (fragment) [QGO82870.1]
CE11
  Psal108_00023 (LpxC) [QGO82496.1]
CBM50
  Psal108_01878 (AmiC) [QGO84284.1]

This is Piscirickettsia salmonis Psal-108.